# Homologous recombination - Rhizobium bangladeshense
KEGG pathway rban03440
Organism: Rhizobium bangladeshense (Prokaryotes > Bacteria > Alphaproteobacteria > Rhizobium)
Derived from the reference map by orthology, which does not show that the pathway is active here.
Only part of this genome's gene assignments is listed here.
Class: Genetic Information Processing > Replication and repair

Genes
  pnp (J2J98_00565): polyribonucleotide nucleotidyltransferase [K00962; EC 2.7.7.8]
  ruvC (J2J98_17645): crossover junction endodeoxyribonuclease RuvC [K01159; EC 3.1.21.10]
  J2J98_07185: replicative DNA helicase [K02314; EC 5.6.2.3]
  J2J98_14920: DNA primase [K02316; EC 2.7.7.101]
  polA (J2J98_00770): DNA polymerase I [K02335; EC 2.7.7.7]
  dnaE (J2J98_08090): DNA polymerase III subunit alpha [K02337; EC 2.7.7.7]
  J2J98_01565: DNA polymerase III subunit beta [K02338; EC 2.7.7.7]
  J2J98_07290: DNA polymerase III subunit chi [K02339; EC 2.7.7.7]
  J2J98_20920: DNA polymerase III subunit delta [K02340; EC 2.7.7.7]
  J2J98_10755: DNA polymerase III subunit delta' [K02341; EC 2.7.7.7]
  dnaQ (J2J98_00030): DNA polymerase III subunit epsilon [K02342; EC 2.7.7.7]
  J2J98_14285: 3'-5' exonuclease [K02342; EC 2.7.7.7]
  J2J98_25755: 3'-5' exonuclease [K02342; EC 2.7.7.7]
  J2J98_00640: DNA polymerase III subunit gamma/tau [K02343; EC 2.7.7.7]
  J2J98_10565: single-stranded DNA-binding protein [K03111]
  ruvA (J2J98_17660): Holliday junction branch migration protein RuvA [K03550]
  ruvB (J2J98_17665): Holliday junction branch migration DNA helicase RuvB [K03551; EC 5.6.2.4]
  recA (J2J98_11645): recombinase RecA [K03553]
  recX (J2J98_01270): recombination regulator RecX [K03565]
  recO (J2J98_06970): DNA repair protein RecO [K03584]
  recF (J2J98_00720): DNA replication/repair protein RecF [K03629]
  recN (J2J98_14305): DNA repair protein RecN [K03631]
  recQ (J2J98_14915): DNA helicase RecQ [K03654; EC 5.6.2.4]
  recG (J2J98_10490): ATP-dependent DNA helicase RecG [K03655; EC 5.6.2.4]
  J2J98_02775: ATP-dependent helicase [K03657; EC 5.6.2.4]
  J2J98_14210: UvrD-helicase domain-containing protein [K03657; EC 5.6.2.4]
  J2J98_19730: primosomal protein N' [K04066; EC 5.6.2.4]
  recR (J2J98_00625): recombination protein RecR [K06187]
  recJ (J2J98_09520): single-stranded-DNA-specific exonuclease RecJ [K07462; EC 3.1.-.-]
  addA (J2J98_00130): double-strand break repair helicase AddA [K16898; EC 5.6.2.4, 3.1.-.-]
  addB (J2J98_00135): double-strand break repair protein AddB [K16899; EC 5.6.2.4, 3.1.-.-]
